Organism: Dioscorea dumetorum
Source: MapMan bin assignment (PLAZA 5.0)

Genes assigned to this bin (2):
- DDU556G0379
- DDU739G0057

MapMan bin: Carbohydrate metabolism > nucleotide sugar biosynthesis > UDP-D-xylose biosynthesis > UDP-D-apiose / UPD-D-xylose synthetase
Identifier: 3.13.5.2
Parent bin: Carbohydrate metabolism > nucleotide sugar biosynthesis > UDP-D-xylose biosynthesis
